5-phospho-alpha-D-ribose 1-diphosphate biosynthesis in endosymbiont of Galathealinum brachiosum

Class: Metabolic intermediate biosynthesis. Proteins placed by automatic annotation (unreviewed entries).

Sub-pathway: 5-phospho-alpha-D-ribose 1-diphosphate from D-ribose 5-phosphate (route I)
Step 1 of 1: ribose-phosphate diphosphokinase (EC 2.7.6.1). Genes: prs (DIZ80_15230, A0A370DAU8)
  D-ribose 5-phosphate + ATP = 5-phospho-alpha-D-ribose 1-diphosphate + AMP + H(+) [RHEA:15609]
